Pathway: Quorum sensing - Kushneria konosiri
KEGG pathway kus02024
Organism: Kushneria konosiri (Prokaryotes > Bacteria > other Gammaproteobacteria > Kushneria)
Projected from a reference pathway through KEGG orthologs, so not all of it need apply to this organism.
Class: Cellular Processes > Cellular community - prokaryotes

Quorum sensing (QS) is a regulatory system that allows bacteria to share information about cell density and adjust gene expression accordingly. All QS bacteria produce and release chemical signal molecules called autoinducers (AIs) that increase in concentration as a function of cell density. The most commonly studied AIs belong to one of the following three categories: acylated homoserine lactones, also referred to as AI-1, used by Gram-negative bacteria; peptide signals, used by Gram-positive bacteria; and AI-2, used by both Gram-negative and Gram-positive bacteria. QS can be divided into at least 4 steps: production of AIs by the bacterial cell; release of AIs, either actively or passively, into the surrounding environment; recognition of AIs by specific receptors; and leading to changes in gene regulation once they exceed a threshold concentration. The processes controlled by QS include virulence, competence, conjugation, antibiotic production, motility, sporulation, and biofilm formation.

[Interactions and regulation (reference wiring, genes placed by orthology)]
- B9G99_13265 [qseC] activates B9G99_13270 [qseB], B9G99_15830 [kdpE] and B9G99_11100 [glrR] by phosphorylation.
- B9G99_13270 [qseB] induces expression of B9G99_15430 [flhD] and B9G99_15425 [flhC].
- B9G99_11090 [glrK] activates B9G99_11100 [glrR] by phosphorylation.
- Succinate semialdehyde inhibits B9G99_15665 [blcR].

[Genes]
- B9G99_01085: RNA chaperone Hfq [K03666]
- B9G99_00340: anthranilate synthase component I [K01657; EC 4.1.3.27]
- B9G99_00065: anthranilate/aminodeoxychorismate synthase component II [K01658; EC 4.1.3.27]
- B9G99_02605: 3-deoxy-7-phosphoheptulonate synthase [K01626; EC 2.5.1.54]
- B9G99_14125: 3-deoxy-7-phosphoheptulonate synthase [K01626; EC 2.5.1.54]
- B9G99_05525: hypothetical protein [K06998; EC 5.3.3.17]
- B9G99_13265: sensor histidine kinase [K07645; EC 2.7.13.3]
- B9G99_13270: DNA-binding response regulator [K07666]
- B9G99_11090: two-component sensor histidine kinase [K07711; EC 2.7.13.3]
- B9G99_11100: two-component system response regulator GlrR [K07715]
- B9G99_15430: flagellar transcriptional regulator FlhD [K02403]
- B9G99_15425: transcriptional regulator FlhC [K02402]
- B9G99_15830: DNA-binding response regulator [K07667]
- B9G99_15665: hypothetical protein [K20539]
- B9G99_00625: long-chain fatty acid--CoA ligase [K01897; EC 6.2.1.3]
- B9G99_14730: transcriptional repressor [K09823]
- B9G99_07170: GTP cyclohydrolase II [K01497; EC 3.5.4.25]
- B9G99_01555: riboflavin biosynthesis protein RibD [K11752; EC 3.5.4.26, 1.1.1.193]
- B9G99_12705: hypothetical protein [K11752; EC 3.5.4.26, 1.1.1.193]
- B9G99_02935: peptide ABC transporter substrate-binding protein [K15580]
- B9G99_02940: peptide ABC transporter substrate-binding protein [K15580]
- B9G99_02945: peptide ABC transporter substrate-binding protein [K15580]
- B9G99_02950: peptide ABC transporter substrate-binding protein [K15580]
- oppB (B9G99_02955): oligopeptide transporter permease [K15581]
- B9G99_02960: peptide ABC transporter permease [K15582]
- B9G99_02965: microcin ABC transporter ATP-binding protein [K10823, K15583]
- B9G99_05945: ABC transporter substrate-binding protein [K02035]
- B9G99_05950: ABC transporter permease [K02033, K02034]
- B9G99_05935: dipeptide/oligopeptide/nickel ABC transporter ATP-binding protein [K02031]
- B9G99_05940: ABC transporter ATP-binding protein [K02032]
- B9G99_05480: membrane protein insertase YidC [K03217]
- B9G99_03665: preprotein translocase subunit SecE [K03073]
- B9G99_03895: preprotein translocase subunit SecG [K03075]
- B9G99_03500: preprotein translocase subunit SecY [K03076]
- B9G99_10030: preprotein translocase subunit YajC [K03210]
- B9G99_16125: preprotein translocase subunit SecA [K03070; EC 7.4.2.8]
- B9G99_02890: signal recognition particle-docking protein FtsY [K03110]
- B9G99_07035: protein-export chaperone SecB [K03071]
- B9G99_03055: signal recognition particle protein [K03106; EC 3.6.5.4]

[Compounds on the reference map, across all species]
Oxygen; Orthophosphate; Sulfate; Succinate semialdehyde; 4-Aminobutanoate; L-Noradrenaline; L-Adrenaline; L-Fucose; N-Butyryl-L-homoserine lactone; N-(3-Oxooctanoyl)homoserine lactone; N-Heptanoylhomoserine lactone; N-(3-Hydroxy-7-cis-tetradecenoyl)homoserine lactone; 2-Heptyl-3-hydroxy-quinolone; AI-2; 3',5'-Cyclic diGMP; CAI-1; N-Acyl-L-homoserine lactone; cis-11-Methyl-2-dodecenoic acid; 2-Heptyl-4(1H)-quinolone; N-(4-Coumaroyl)-L-homoserine lactone; (4S)-4-Hydroxy-5-phosphooxypentane-2,3-dione; N-(3-Hydroxybutanoyl)-L-homoserine lactone; N-Hexanoyl-L-homoserine lactone; N-(3-Oxohexanoyl)-L-homoserine lactone; N-Octanoyl-L-homoserine lactone; N-3-Hydroxyoctanoyl-L-homoserine lactone; N-3-Oxo-dodecanoyl-L-homoserine lactone; cis-2-Dodecenoic acid; AIP-1; CSP; CSP; Blp; SHP2; SHP3; cCF10; iCF10; cAD1; iAD1; ComX pheromone; PhrA pentapeptide; PhrC pentapeptide; PhrE pentapeptide; PhrF pentapeptide; PhrG pentapeptide; PhrH pentapeptide; PhrK pentapeptide; NprX peptide; PapR peptide; AIP-2; AIP-3; AIP-4; AgrD peptide; AgrD1 peptide; GBAP; R-THMF

[Related pathways]
- Phenazine biosynthesis; Flagellar assembly
